N(7)-methylguanine-tRNA biosynthesis in Linderina pennispora

Class: tRNA modification. Proteins placed by automatic annotation (unreviewed entries).

Member: tRNA (guanine(46)-N(7))-methyltransferase (EC 2.1.1.33). Genes: TRM8 (DL89DRAFT_265688, A0A1Y1WEU4)
  guanosine(46) in tRNA + S-adenosyl-L-methionine = N(7)-methylguanosine(46) in tRNA + S-adenosyl-L-homocysteine [RHEA:42708]
Other members. Genes: DL89DRAFT_290116 (A0A1Y1WMJ9)
